Geraniol degradation in Podospora anserina (strain S / ATCC MYA-4624 / DSM 980 / FGSC 10383)
Subsystem of Path2Models BMID000000141072, a genome-scale metabolic model of Podospora anserina (strain S / ATCC MYA-4624 / DSM 980 / FGSC 10383). It holds 3 reactions and 3 genes.
The model assigns no subsystems; reactions are grouped by the KEGG pathway of their KEGG reaction, so a group may be only a fragment of its pathway. Arrows are two-way because the pipeline did not curate directions.

reaction | equation | compartment | EC | gene rule | PMID
MNXR56735_i: 3-hydroxy-3-(4-methylpent-3-en-1-yl)glutaryl-CoA acetate-lyase (7-methyl-3-oxooct-6-enoyl-CoA-forming) | 4 H(+) + acetate + 7-methyl-3-oxooct-6-enoyl-CoA OK ⇌ 4 H(+) + 3-hydroxy-3-(4-methylpent-3-en-1-yl)glutaryl-CoA(5-) | intracellular | 4.1.3.26, 4.1.3.4 | PODANS_3_9520 [PODANSg6798] | -
MNXR60653_i: 7-methyl-3-oxo-6-octenoyl-CoA:acetyl-CoA C-acyltransferase | CoA + 7-methyl-3-oxooct-6-enoyl-CoA OK ⇌ acetyl-CoA(4-) + 5-methylhex-4-enoyl-CoA | intracellular | 2.3.1.-, 2.3.1.16 | PODANS_4_3610 [PODANSg2826] or PODANS_4_9350 [PODANSg2917] | -
MNXR17834_i: 3-methylcrotonyl-CoA:acetyl-CoA C-acyltransferase | CoA + 5-methyl-3-oxo-4-hexenoyl-CoA ⇌ acetyl-CoA(4-) + 3-methylbut-2-enoyl-CoA | intracellular | 2.3.1.16 | PODANS_4_3610 [PODANSg2826] or PODANS_4_9350 [PODANSg2917] | -